Brassinosteroid biosynthesis - Telopea speciosissima (New South Wales waratah)
KEGG pathway tss00905
Organism: Telopea speciosissima (New South Wales waratah) (Eukaryotes > Plants > Eudicots > Protea family)
Genes are placed on KEGG's reference pathway by orthology. The organism may not use every step.
Class: Metabolism > Metabolism of terpenoids and polyketides

Castasterone biosynthesis, plants, campesterol => castasterone (module M00371, complete in this genome):
1. Campesterol => 22alpha-Hydroxy-campesterol. Campesterol + Oxygen + [Reduced NADPH---hemoprotein reductase] <=> 22alpha-Hydroxy-campesterol + [Oxidized NADPH---hemoprotein reductase] + H2O (R07445, EC 1.14.14.178). Catalysed by steroid 22S-hydroxylase: 122658580, 122661166; steroid 22S-hydroxylase: 122638371, 122640557, 122654025.
2. 22alpha-Hydroxy-campesterol => (22S)-22-Hydroxycampest-4-en-3-one. 22alpha-Hydroxy-campesterol + [Reduced NADPH---hemoprotein reductase] + Oxygen <=> (22S)-22-Hydroxycampest-4-en-3-one + [Oxidized NADPH---hemoprotein reductase] + 2 H2O (R07446, EC 1.14.19.79). Catalysed by 3beta,22alpha-dihydroxysteroid 3-dehydrogenase: 122672797.
3. (22S)-22-Hydroxycampest-4-en-3-one => 22alpha-Hydroxy-5alpha-campestan-3-one. (22S)-22-Hydroxycampest-4-en-3-one + NADPH + H+ <=> 22alpha-Hydroxy-5alpha-campestan-3-one + NADP+ (R07447, EC 1.3.1.22). Catalysed by steroid 5-alpha-reductase: 122646045.
4. 22alpha-Hydroxy-5alpha-campestan-3-one => 3-Dehydro-6-deoxoteasterone. 22alpha-Hydroxy-5alpha-campestan-3-one + [Reduced NADPH---hemoprotein reductase] + Oxygen <=> 3-Dehydro-6-deoxoteasterone + [Oxidized NADPH---hemoprotein reductase] + H2O (R07791, EC 1.14.14.147). Catalysed by 3-epi-6-deoxocathasterone 23-monooxygenase: 122661980; 3-epi-6-deoxocathasterone 23-monooxygenase: 122653626, 122667105.
5. 3-Dehydro-6-deoxoteasterone <=> 6-Deoxotyphasterol. Reaction R07473. No gene is listed for this step.
6. 6-Deoxotyphasterol => 6-Deoxocastasterone. 6-Deoxotyphasterol + NADPH + H+ + Oxygen <=> 6-Deoxocastasterone + NADP+ + H2O (R07474, EC 1.14.-.-). Catalysed by typhasterol/6-deoxotyphasterol 2alpha-hydroxylase: 122655355, 122656893, 122661459, 122661460, 122665128, 122669117.
7. 6-Deoxocastasterone => 6alpha-Hydroxycastasterone. 6-Deoxocastasterone + Oxygen + [Reduced NADPH---hemoprotein reductase] <=> 6alpha-Hydroxycastasterone + H2O + [Oxidized NADPH---hemoprotein reductase] (R07450, EC 1.14.14.179). Catalysed by brassinosteroid 6-oxygenase: 122655820, 122663736.
8. 6alpha-Hydroxycastasterone => Castasterone. 6alpha-Hydroxycastasterone + Oxygen + [Reduced NADPH---hemoprotein reductase] <=> Castasterone + 2 H2O + [Oxidized NADPH---hemoprotein reductase] (R07451, EC 1.14.14.179). Catalysed by brassinosteroid 6-oxygenase: 122655820, 122663736.

Further reactions:
- Campest-4-en-3-one => 5alpha-Campestan-3-one. Campest-4-en-3-one + NADPH + H+ <=> 5alpha-Campestan-3-one + NADP+ (R07429, EC 1.3.1.22). Catalysed by steroid 5-alpha-reductase: 122646045.
- 5alpha-Campestan-3-one => 22alpha-Hydroxy-5alpha-campestan-3-one. 5alpha-Campestan-3-one + Oxygen + [Reduced NADPH---hemoprotein reductase] <=> 22alpha-Hydroxy-5alpha-campestan-3-one + [Oxidized NADPH---hemoprotein reductase] + H2O (R07453, EC 1.14.14.178). Catalysed by steroid 22S-hydroxylase: 122658580, 122661166; steroid 22S-hydroxylase: 122638371, 122640557, 122654025.
- 6-Deoxocathasterone => 6-Deoxoteasterone. 6-Deoxocathasterone + Oxygen <=> 6-Deoxoteasterone + H2O (R07448, EC 1.14.-.-). Catalysed by 3-epi-6-deoxocathasterone 23-monooxygenase: 122661980; 3-epi-6-deoxocathasterone 23-monooxygenase: 122653626, 122667105.
- 3-Dehydro-6-deoxoteasterone => 3-Dehydroteasterone. 3-Dehydro-6-deoxoteasterone + 2 Oxygen + 2 [Reduced NADPH---hemoprotein reductase] <=> 3-Dehydroteasterone + 3 H2O + 2 [Oxidized NADPH---hemoprotein reductase] (R07457, EC 1.14.14.179). Catalysed by brassinosteroid 6-oxygenase: 122655820, 122663736.
- Typhasterol => Castasterone. Typhasterol + NADPH + H+ + Oxygen <=> Castasterone + NADP+ + H2O (R07470, EC 1.14.-.-). Catalysed by typhasterol/6-deoxotyphasterol 2alpha-hydroxylase: 122655355, 122656893, 122661459, 122661460, 122665128, 122669117.
- Brassinolide <=> 26-Hydroxybrassinolide (R09762, EC 1.14.-.-). Catalysed by PHYB activation tagged suppressor 1: 122651529, 122670772.
- Castasterone <=> 26-Hydroxycastasterone (R09761, EC 1.14.-.-). Catalysed by PHYB activation tagged suppressor 1: 122651529, 122670772.
- 6-Deoxoteasterone => Teasterone. 6-Deoxoteasterone + 2 Oxygen + 2 [Reduced NADPH---hemoprotein reductase] <=> Teasterone + 3 H2O + 2 [Oxidized NADPH---hemoprotein reductase] (R07455, EC 1.14.14.179). Catalysed by brassinosteroid 6-oxygenase: 122655820, 122663736.
- 6-Deoxoteasterone <=> 3-Dehydro-6-deoxoteasterone. 6-Deoxoteasterone + [Reduced NADPH---hemoprotein reductase] + Oxygen <=> 3-Dehydro-6-deoxoteasterone + [Oxidized NADPH---hemoprotein reductase] + 2 H2O (R12965, EC 1.14.19.79). Catalysed by 3beta,22alpha-dihydroxysteroid 3-dehydrogenase: 122672797.
- 3-epi-6-Deoxocathasterone => 6-Deoxotyphasterol. 3-epi-6-Deoxocathasterone + [Reduced NADPH---hemoprotein reductase] + Oxygen <=> 6-Deoxotyphasterol + [Oxidized NADPH---hemoprotein reductase] + H2O (R07792, EC 1.14.14.147). Catalysed by 3-epi-6-deoxocathasterone 23-monooxygenase: 122661980; 3-epi-6-deoxocathasterone 23-monooxygenase: 122653626, 122667105.
- 6-Deoxotyphasterol => Typhasterol. 6-Deoxotyphasterol + 2 Oxygen + 2 [Reduced NADPH---hemoprotein reductase] <=> Typhasterol + 3 H2O + 2 [Oxidized NADPH---hemoprotein reductase] (R07458, EC 1.14.14.179). Catalysed by brassinosteroid 6-oxygenase: 122655820, 122663736.
- Campestanol => 6-Deoxocathasterone. Campestanol + Oxygen + [Reduced NADPH---hemoprotein reductase] <=> 6-Deoxocathasterone + [Oxidized NADPH---hemoprotein reductase] + H2O (R07454, EC 1.14.14.178). Catalysed by steroid 22S-hydroxylase: 122658580, 122661166; steroid 22S-hydroxylase: 122638371, 122640557, 122654025.
- 6-Oxocampestanol => Cathasterone. 6-Oxocampestanol + Oxygen + NADPH <=> Cathasterone + NADP+ + H2O (R07430, EC 1.14.13.-). Catalysed by steroid 22S-hydroxylase: 122658580, 122661166.
- Cathasterone => Teasterone. Cathasterone + Oxygen + Reduced acceptor <=> Teasterone + H2O + Acceptor (R07431, EC 1.14.-.-). Catalysed by 3-epi-6-deoxocathasterone 23-monooxygenase: 122661980; 3-epi-6-deoxocathasterone 23-monooxygenase: 122653626, 122667105.
- Campest-4-en-3-one => (22S)-22-Hydroxycampest-4-en-3-one. Campest-4-en-3-one + Oxygen + [Reduced NADPH---hemoprotein reductase] <=> (22S)-22-Hydroxycampest-4-en-3-one + [Oxidized NADPH---hemoprotein reductase] + H2O (R07452, EC 1.14.14.178). Catalysed by steroid 22S-hydroxylase: 122658580, 122661166; steroid 22S-hydroxylase: 122638371, 122640557, 122654025.
- (22S)-22-Hydroxycampest-4-en-3-one => (22R,23R)-22,23-Dihydroxy-campest-4-en-3-one. (22S)-22-Hydroxycampest-4-en-3-one + [Reduced NADPH---hemoprotein reductase] + Oxygen <=> (22R,23R)-22,23-Dihydroxy-campest-4-en-3-one + [Oxidized NADPH---hemoprotein reductase] + H2O (R07787, EC 1.14.14.147). Catalysed by 3-epi-6-deoxocathasterone 23-monooxygenase: 122661980; 3-epi-6-deoxocathasterone 23-monooxygenase: 122653626, 122667105.
- 22alpha-Hydroxy-campesterol => (22R,23R)-22,23-Dihydroxycampesterol. 22alpha-Hydroxy-campesterol + [Reduced NADPH---hemoprotein reductase] + Oxygen <=> (22R,23R)-22,23-Dihydroxycampesterol + [Oxidized NADPH---hemoprotein reductase] + H2O (R07786, EC 1.14.14.147). Catalysed by 3-epi-6-deoxocathasterone 23-monooxygenase: 122661980; 3-epi-6-deoxocathasterone 23-monooxygenase: 122653626, 122667105.

Modules complete in this genome:
- Castasterone biosynthesis, plants, campesterol => castasterone (M00371)
